Organism: Beta vulgaris
Source: MapMan bin assignment (PLAZA 5.0)

Genes assigned to this bin (1):
- EL10Ac2g02482

MapMan bin: RNA biosynthesis > RNA polymerase II-dependent transcription > transcription co-activation > SAGA complex > DUB histone deubiquitinating module > component UBP22
Identifier: 15.3.4.3.2.2
Parent bin: RNA biosynthesis > RNA polymerase II-dependent transcription > transcription co-activation > SAGA complex > DUB histone deubiquitinating module
